MapMan bin: Chromatin organisation > DNA methylation > RNA-independent DNA methylation > DNA methyltransferase (MET)
Species: Asparagus officinalis
Database: MapMan bin assignment (PLAZA 5.0)
Identifier: 12.5.2.2
Parent bin: Chromatin organisation > DNA methylation > RNA-independent DNA methylation

Genes assigned to this bin (2):
- evm.TU.AsparagusV1_06.1942.V1.1
- evm.TU.AsparagusV1_07.3493.V1.1
